Pentose phosphate pathway in Candidatus Arcticimaribacter forsetii

Genome GCF_910589745.1 (Bacteroidota); 5 of 8 orthologous groups present.

- Pgl, 6-phosphogluconolactonase (COG0363; EC 3.1.1.31): NG655_RS04965 (WP_252158234.1, 107 aa)
- Gnd, 6-phosphogluconate dehydrogenase (COG0362; EC 1.1.1.44): NG655_RS00960 (WP_252157478.1, 626 aa)
- Rpe, Ribulose-5-phosphate 3-epimerase (COG0036; EC 5.1.3.1): NG655_RS03215 (WP_252157907.1, 216 aa)
- RpiB, Ribose 5-phosphate isomerase B (COG0698; EC 5.3.1.6): NG655_RS00895 (WP_252157466.1, 143 aa)
- TalB, Transaldolase (COG0176; EC 2.2.1.2): NG655_RS05245 (WP_252158285.1, 217 aa)
Not found in this genome: Zwf (COG0364), RpiA (COG0120), TktA (COG0021)
